Galactose metabolism in Rhodoferax sediminis

Class: Carbohydrate metabolism. Proteins placed by automatic annotation (unreviewed entries).

Member: UDP-glucose 4-epimerase (EC 5.1.3.2). Genes: galE (EUB48_00525, A0A515D6B9)
  UDP-alpha-D-glucose = UDP-alpha-D-galactose [RHEA:22168]
